MapMan bin: Protein biosynthesis > aminoacyl-tRNA synthetase activities > tyrosine-tRNA ligase
Species: Aquilegia oxysepala
Database: MapMan bin assignment (PLAZA 5.0)
Identifier: 17.2.21
Parent bin: Protein biosynthesis > aminoacyl-tRNA synthetase activities

Genes assigned to this bin (4):
Aqoxy109s002, Aqoxy1G00862, Aqoxy3G01911, Aqoxy5G03847
